A KEGG organism pathway
Organism: Aequorivita sublithincola (Prokaryotes > Bacteria > Bacteroidota > Aequorivita)
The steps and any description are KEGG's general ones. This genome's genes are matched to them by orthology.

Reactions
ADP-glucose => Amylose. ADP-glucose + Amylose <=> ADP + Amylose (R02421, EC 2.4.1.21). Catalysed by starch synthase: Aeqsu_1366.
D-Glucose 1-phosphate <=> D-Glucose 6-phosphate (R08639, EC 5.4.2.2). Catalysed by phosphoglucomutase: Aeqsu_2435.
D-Glucose 6-phosphate <=> D-Fructose 6-phosphate (R00771, EC 5.3.1.9). Catalysed by glucose-6-phosphate isomerase: Aeqsu_2544.

Name of this pathway: Starch and sucrose metabolism - Aequorivita sublithincola
KEGG pathway asl00500
Class: Metabolism > Carbohydrate metabolism
